L-arginine biosynthesis in Simiduia aestuariiviva

Class: Amino-acid biosynthesis. Proteins placed by automatic annotation (unreviewed entries).

Sub-pathway: N(2)-acetyl-L-ornithine from L-glutamate
Step 1 of 4: amino-acid N-acetyltransferase (EC 2.3.1.1). Genes: argA (FHS30_003216, A0A839UQD8)
  L-glutamate + acetyl-CoA = N-acetyl-L-glutamate + CoA + H(+) [RHEA:24292]
Step 1 of 4: amino-acid N-acetyltransferase (EC 2.3.1.1); glutamate N-acetyltransferase (EC 2.3.1.35). Genes: argJ (FHS30_002302, A0A839ULN5)
  L-glutamate + acetyl-CoA = N-acetyl-L-glutamate + CoA + H(+) [RHEA:24292]
  N(2)-acetyl-L-ornithine + L-glutamate = N-acetyl-L-glutamate + L-ornithine [RHEA:15349]
Step 2 of 4: acetylglutamate kinase (EC 2.7.2.8). Genes: argB (FHS30_003093, A0A839UTV5)
  N-acetyl-L-glutamate + ATP = N-acetyl-L-glutamyl 5-phosphate + ADP [RHEA:14629]
Step 3 of 4: N-acetyl-gamma-glutamyl-phosphate reductase (EC 1.2.1.38). Genes: argC (FHS30_003404, A0A839UTY6)
  N-acetyl-L-glutamate 5-semialdehyde + phosphate + NADP(+) = N-acetyl-L-glutamyl 5-phosphate + NADPH + H(+) [RHEA:21588]
Step 4 of 4: acetylornithine transaminase (EC 2.6.1.11). Genes: argD (FHS30_001092, A0A839UQ17)
  N(2)-acetyl-L-ornithine + 2-oxoglutarate = N-acetyl-L-glutamate 5-semialdehyde + L-glutamate [RHEA:18049]

Sub-pathway: carbamoyl phosphate from bicarbonate
Step 1 of 1: carbamoyl-phosphate synthase (glutamine-hydrolyzing) (EC 6.3.5.5). Genes: carA (FHS30_000726, A0A839ULW1)
  hydrogencarbonate + L-glutamine + 2 ATP + H2O = carbamoyl phosphate + L-glutamate + 2 ADP + phosphate + 2 H(+) [RHEA:18633]
  L-glutamine + H2O = L-glutamate + NH4(+) [RHEA:15889]
Step 1 of 1: carbamoyl-phosphate synthase (glutamine-hydrolyzing) (EC 6.3.5.5); carbamoyl-phosphate synthase (ammonia) (EC 6.3.4.16). Genes: carB (FHS30_000727, A0A839ULC1)
  hydrogencarbonate + L-glutamine + 2 ATP + H2O = carbamoyl phosphate + L-glutamate + 2 ADP + phosphate + 2 H(+) [RHEA:18633]
  hydrogencarbonate + NH4(+) + 2 ATP = carbamoyl phosphate + 2 ADP + phosphate + 2 H(+) [RHEA:18029]

Sub-pathway: L-arginine from L-ornithine and carbamoyl phosphate
Step 2 of 3: argininosuccinate synthase (EC 6.3.4.5). Genes: argG (FHS30_002565, A0A839UVG8)
  L-citrulline + L-aspartate + ATP = 2-(N(omega)-L-arginino)succinate + AMP + diphosphate + H(+) [RHEA:10932]
Step 3 of 3: argininosuccinate lyase (EC 4.3.2.1). Genes: argH (FHS30_002898, A0A839UWH6)
  2-(N(omega)-L-arginino)succinate = fumarate + L-arginine [RHEA:24020]
